# Two-component system - Sphingomonas lindongxini LY29
KEGG pathway slid02020
Organism: Sphingomonas lindongxini LY29 (Prokaryotes > Bacteria > Alphaproteobacteria > Sphingomonadales)
Genes are placed on KEGG's reference pathway by orthology. The organism may not use every step.
Only part of this genome's gene assignments is listed here.
Class: Environmental Information Processing > Signal transduction

## Genes
rpoN (SH584_07960): RNA polymerase sigma-54 factor [K03092]
